A KEGG organism pathway
Organism: Imperialibacter sp. tig00000051 (Prokaryotes > Bacteria > Bacteroidota > Imperialibacter)
Genes are placed on KEGG's reference pathway by orthology. The organism may not use every step.
Only part of this genome's gene assignments is listed here.

Reactions
  L-Alanine <=> D-Alanine (R00401, EC 5.1.1.1). Catalysed by alanine racemase: alr (ACMVP2_18070), alr (ACMVP2_28860).
  D-Glutamate => UDP-N-acetylmuramoyl-L-alanyl-D-glutamate. ATP + UDP-N-acetylmuramoyl-L-alanine + D-Glutamate <=> ADP + Orthophosphate + UDP-N-acetylmuramoyl-L-alanyl-D-glutamate (R02783, EC 6.3.2.9). Catalysed by UDP-N-acetylmuramoylalanine--D-glutamate ligase: murD (ACMVP2_03770).
  L-Glutamate <=> D-Glutamate (R00260, EC 5.1.1.3). Catalysed by glutamate racemase: murI (ACMVP2_05980).
  LL-2,6-Diaminoheptanedioate <=> meso-2,6-Diaminoheptanedioate (R02735, EC 5.1.1.7). Catalysed by diaminopimelate epimerase: dapF (ACMVP2_13680).
  meso-2,6-Diaminoheptanedioate => L-Lysine. meso-2,6-Diaminoheptanedioate <=> L-Lysine + CO2 (R00451, EC 4.1.1.20). Catalysed by diaminopimelate decarboxylase: lysA (ACMVP2_24685).

This pathway is D-Amino acid metabolism - Imperialibacter sp. tig00000051.
KEGG pathway imp00470
Class: Metabolism > Metabolism of other amino acids
